# Protein homeostasis > protein quality control > ER Quality Control (ERQC) machinery > BiP chaperone system

Organism: Marchantia polymorpha
Source: MapMan bin assignment (MapMan store resource 538)

Protein homeostasis > protein quality control > ER Quality Control (ERQC) machinery > BiP chaperone system > ERdj3B-BiP-SDF2 chaperone complex (4):
- mapoly0013s0141
- mapoly0016s0078
- mapoly0115s0018
- mapoly0146s0027

Protein homeostasis > protein quality control > ER Quality Control (ERQC) machinery > BiP chaperone system > co-chaperone (ERdj3a) (1):
- mapoly0184s0019

Protein homeostasis > protein quality control > ER Quality Control (ERQC) machinery > BiP chaperone system > co-chaperone (P58/ERdj6) (1):
mapoly0115s0071

Protein homeostasis > protein quality control > ER Quality Control (ERQC) machinery > BiP chaperone system > co-chaperone (ERdj7) (1):
mapoly0055s0055

Protein homeostasis > protein quality control > ER Quality Control (ERQC) machinery > BiP chaperone system > nucleotide exchange factor (Grp170) (1):
- mapoly0003s0020

Protein homeostasis > protein quality control > ER Quality Control (ERQC) machinery > BiP chaperone system > nucleotide exchange factor (Sil1) (1):
- mapoly0124s0025

Identifier: 19.1.1.2
Parent bin: Protein homeostasis > protein quality control > ER Quality Control (ERQC) machinery
Child terms with annotated genes: Protein homeostasis > protein quality control > ER Quality Control (ERQC) machinery > BiP chaperone system > ERdj3B-BiP-SDF2 chaperone complex (4); Protein homeostasis > protein quality control > ER Quality Control (ERQC) machinery > BiP chaperone system > co-chaperone (ERdj3a) (1); Protein homeostasis > protein quality control > ER Quality Control (ERQC) machinery > BiP chaperone system > co-chaperone (P58/ERdj6) (1); Protein homeostasis > protein quality control > ER Quality Control (ERQC) machinery > BiP chaperone system > co-chaperone (ERdj7) (1); Protein homeostasis > protein quality control > ER Quality Control (ERQC) machinery > BiP chaperone system > nucleotide exchange factor (Grp170) (1); Protein homeostasis > protein quality control > ER Quality Control (ERQC) machinery > BiP chaperone system > nucleotide exchange factor (Sil1) (1)
